# Histidine metabolism - Streptomyces sirii
KEGG pathway ssir00340
Organism: Streptomyces sirii (Prokaryotes > Bacteria > Actinomycetota > Streptomyces)
Projected from a reference pathway through KEGG orthologs, so not all of it need apply to this organism.
Only part of this genome's gene assignments is listed here.
Class: Metabolism > Amino acid metabolism

[Histidine biosynthesis, PRPP => histidine (module M00026, complete in this genome)]
1) 5-Phospho-alpha-D-ribose 1-diphosphate <=> 1-(5-Phospho-D-ribosyl)-ATP. 1-(5-Phospho-D-ribosyl)-ATP + Diphosphate <=> ATP + 5-Phospho-alpha-D-ribose 1-diphosphate (R01071, EC 2.4.2.17). Catalysed by ATP phosphoribosyltransferase: hisG (WAB15_08075).
2) 1-(5-Phospho-D-ribosyl)-ATP => Phosphoribosyl-AMP. Reaction R04035.
3) Phosphoribosyl-AMP => 5-(5-Phospho-D-ribosylaminoformimino)-1-(5-phosphoribosyl)-imidazole-4-carboxamide. Phosphoribosyl-AMP + H2O <=> 5-(5-Phospho-D-ribosylaminoformimino)-1-(5-phosphoribosyl)-imidazole-4-carboxamide (R04037, EC 3.5.4.19). Catalysed by phosphoribosyl-AMP cyclohydrolase: hisI (WAB15_11525).
4) 5-(5-Phospho-D-ribosylaminoformimino)-1-(5-phosphoribosyl)-imidazole-4-carboxamide => N-(5'-Phospho-D-1'-ribulosylformimino)-5-amino-1-(5''-phospho-D-ribosyl)-4-imidazolecarboxamide. Reaction R04640.
5) N-(5'-Phospho-D-1'-ribulosylformimino)-5-amino-1-(5''-phospho-D-ribosyl)-4-imidazolecarboxamide => D-erythro-1-(Imidazol-4-yl)glycerol 3-phosphate. N-(5'-Phospho-D-1'-ribulosylformimino)-5-amino-1-(5''-phospho-D-ribosyl)-4-imidazolecarboxamide + L-Glutamine <=> D-erythro-1-(Imidazol-4-yl)glycerol 3-phosphate + 1-(5'-Phosphoribosyl)-5-amino-4-imidazolecarboxamide + L-Glutamate (R04558, EC 4.3.2.10). Catalysed by imidazole glycerol-phosphate synthase subunit HisF: hisF (WAB15_11560); imidazole glycerol-phosphate synthase subunit HisH: hisH (WAB15_11575).
6) D-erythro-1-(Imidazol-4-yl)glycerol 3-phosphate => 3-(Imidazol-4-yl)-2-oxopropyl phosphate. Reaction R03457.
7) 3-(Imidazol-4-yl)-2-oxopropyl phosphate <=> L-Histidinol phosphate. Reaction R03243.
8) L-Histidinol phosphate => L-Histidinol. L-Histidinol phosphate + H2O <=> L-Histidinol + Orthophosphate (R03013, EC 3.1.3.15). Catalysed by histidinol-phosphatase: hisN (WAB15_27230).
9) L-Histidinol => L-Histidinal. L-Histidinol + NAD+ <=> L-Histidinal + NADH + H+ (R03012, EC 1.1.1.23). Catalysed by histidinol dehydrogenase: hisD (WAB15_11595).
10) L-Histidinal => L-Histidine. L-Histidinal + H2O + NAD+ <=> L-Histidine + NADH + H+ (R01163, EC 1.1.1.23). Catalysed by histidinol dehydrogenase: hisD.

[Ergothioneine biosynthesis, bacteria, histidine => ergothioneine (module M01062, partly present)]
1) L-Glutamate + L-Cysteine => gamma-L-Glutamyl-L-cysteine. ATP + L-Glutamate + L-Cysteine <=> ADP + Orthophosphate + gamma-L-Glutamyl-L-cysteine (R00894, EC 6.3.2.2). Catalysed by glutamate---cysteine ligase: egtA (WAB15_34070).
2) New starting compound: L-Histidine => Hercynine. L-Histidine + 3 S-Adenosyl-L-methionine + H+ <=> Hercynine + 3 S-Adenosyl-L-homocysteine (R01169, EC 2.1.1.44). Catalysed by L-histidine Nalpha-methyltransferase: egtD (WAB15_34055).
3) gamma-L-Glutamyl-L-cysteine + Hercynine => gamma-L-Glutamyl-S-(hercyn-2-yl)-L-cysteine S-oxide. Hercynine + gamma-L-Glutamyl-L-cysteine + Oxygen <=> gamma-L-Glutamyl-S-(hercyn-2-yl)-L-cysteine S-oxide + H2O (R11013, EC 1.14.99.50). Catalysed by gamma-glutamyl hercynylcysteine S-oxide synthase: egtB (WAB15_34065).
4) gamma-L-Glutamyl-S-(hercyn-2-yl)-L-cysteine S-oxide => S-(Hercyn-2-yl)-L-cysteine S-oxide. gamma-L-Glutamyl-S-(hercyn-2-yl)-L-cysteine S-oxide + H2O <=> S-(Hercyn-2-yl)-L-cysteine S-oxide + L-Glutamate (R11021, EC 3.5.1.118). Catalysed by gamma-glutamyl hercynylcysteine S-oxide hydrolase: egtC (WAB15_34060).
5) S-(Hercyn-2-yl)-L-cysteine S-oxide => Ergothioneine. Reaction R11023.

[Further reactions]
- Urocanate => 4-Imidazolone-5-propanoate. 4-Imidazolone-5-propanoate <=> Urocanate + H2O (R02914, EC 4.2.1.49). Catalysed by urocanate hydratase: hutU (WAB15_16960).
- 4-Imidazolone-5-propanoate => N-Formimino-L-glutamate. 4-Imidazolone-5-propanoate + H2O <=> N-Formimino-L-glutamate (R02288, EC 3.5.2.7). Catalysed by imidazolonepropionase: hutI (WAB15_16945).
- Imidazole-4-acetaldehyde => Imidazole-4-acetate. Imidazole-4-acetaldehyde + NAD+ + H2O <=> Imidazole-4-acetate + NADH + H+ (R04065, EC 1.2.1.3). Catalysed by aldehyde dehydrogenase (NAD+): WAB15_13045, WAB15_23375, WAB15_25950.

[Modules complete in this genome]
- Histidine biosynthesis, PRPP => histidine (M00026)
